Path2Models BMID000000142009: Reactions with no subsystem (part 3 of 3)
Organism: Aeropyrum pernix (strain ATCC 700893 / DSM 11879 / JCM 9820 / NBRC 100138 / K1)
345 reactions and 210 genes.

- diphosphate(3-) + AMP + acyl-CoA <-> CoA + ATP + oleate in the intracellular. MNXR22988_i (EC 6.2.1.3), encoded by MetaCyc_GJD6_896_MONOMER or MetaCyc_GJD6_898_MONOMER or MetaCyc_GJD6_1538_MONOMER.
- caprate + CoA + ATP <-> diphosphate(3-) + AMP + decanoyl-CoA in the intracellular. MNXR1994_i (EC 6.2.1.3), encoded by MetaCyc_GJD6_896_MONOMER or MetaCyc_GJD6_898_MONOMER.
- phytenate: C20H37O2 + ATP + CoA <-> phytenoyl-CoA: C41H68N7O17P3S + AMP + diphosphate(3-) in the intracellular. RXN66-480, encoded by MetaCyc_GJD6_896_MONOMER or MetaCyc_GJD6_898_MONOMER or MetaCyc_GJD6_1538_MONOMER.
- diphosphate(3-) + AMP + deoxyribonucleotide <-> deoxyribonucleotide + ATP + (deoxynucleotides)(m) in the intracellular. MNXR61937_i (EC 6.5.1.1), encoded by MetaCyc_GJD6_774_MONOMER.
- pristanate + CoA + ATP <-> pristanoyl-CoA + diphosphate(3-) + AMP in the intracellular. RXN66-484, encoded by MetaCyc_GJD6_896_MONOMER or MetaCyc_GJD6_898_MONOMER.
- diphosphate(3-) + (Z)-15-tetracosenoyl-CoA + AMP <-> CoA + ATP + nervonate in the intracellular. MNXR55353_i (EC 6.2.1.3), encoded by MetaCyc_GJD6_896_MONOMER or MetaCyc_GJD6_898_MONOMER or MetaCyc_GJD6_1538_MONOMER.
- ATP + a tRNA precursor + 2 CTP(3-) <-> 3 diphosphate(3-) + a tRNA containing a 3' CCA end in the intracellular. MNXR24844_i (EC 2.7.7.72), encoded by MetaCyc_GJD6_1207_MONOMER.
- diphosphate(3-) + Cyclic-Phosphate-Terminated-RNAs + AMP <-> 3-Prime-Phosphate-Terminated-RNAs + ATP in the intracellular. MNXR20777_i (EC 6.5.1.4), encoded by MetaCyc_GJD6_391_MONOMER.
- diphosphate(3-) + RNA <-> RNA + ribonucleoside triphosphate in the intracellular. MNXR14612_i (EC 2.7.7.48, 2.7.7.6), encoded by MetaCyc_GJD6_185_MONOMER or MetaCyc_GJD6_186_MONOMER or MetaCyc_GJD6_334_MONOMER or MetaCyc_GJD6_419_MONOMER or MetaCyc_GJD6_664_MONOMER or MetaCyc_GJD6_1179_MONOMER or MetaCyc_GJD6_1183_MONOMER or MetaCyc_GJD6_1252_MONOMER or MetaCyc_GJD6_1253_MONOMER or MetaCyc_GJD6_1254_MONOMER or MetaCyc_GJD6_1255_MONOMER.
- H2O + ribonucleoside triphosphate <-> 2 H(+) + ribonucleoside diphosphate + phosphate in the intracellular. NTP phosphohydrolase (EC 3.6.1.15, 3.6.4.13), encoded by MetaCyc_GJD6_791_MONOMER. KEGG R02319.
- H(+) + ATP + ribonucleoside diphosphate <-> ribonucleoside triphosphate + ADP in the intracellular. ATP:nucleoside-diphosphate phosphotransferase (EC 2.7.4.6), encoded by MetaCyc_GJD6_1600_MONOMER. KEGG R00331.
- H(+) + alpha-D-hexose 1-phosphate(2-) + ribonucleoside diphosphate <-> a nucleotide diphosphate-aldose + phosphate in the intracellular. MNXR57105_i (EC 2.7.7.37), encoded by MetaCyc_GJD6_183_MONOMER or MetaCyc_GJD6_1546_MONOMER.
- Dimethylallyl diphosphate + 3-methyl-1-(2,4,6-trihydroxyphenyl)butan-1-one <-> H(+) + 4-prenylphlorisovalerophenone + diphosphate(3-) in the intracellular. MNXR63392_i (EC 2.5.1.-), encoded by MetaCyc_GJD6_1065_MONOMER.
- diphosphate(3-) + diprenylphlorisovalerophenone <-> 4-prenylphlorisovalerophenone + Dimethylallyl diphosphate in the intracellular. MNXR63391_i (EC 2.5.1.-), encoded by MetaCyc_GJD6_1065_MONOMER.
- diphosphate(3-) + diprenylphlorisobutyrophenone <-> 4-prenylphlorisobutyrophenone + Dimethylallyl diphosphate in the intracellular. MNXR63394_i (EC 2.5.1.-), encoded by MetaCyc_GJD6_1065_MONOMER.
- a 2-methyl branched 2,3,4-saturated fatty acid: + CoA + ATP <-> a 2-methyl branched 2,3,4-saturated fatty acyl-CoA: + diphosphate(3-) + AMP in the intracellular. RXN66-483, encoded by MetaCyc_GJD6_896_MONOMER or MetaCyc_GJD6_898_MONOMER or MetaCyc_GJD6_1538_MONOMER.
- diphosphate(3-) + AMP + linoleoyl-CoA(4-) <-> CoA + linoleate + ATP in the intracellular. MNXR2015_i (EC 6.2.1.3), encoded by MetaCyc_GJD6_896_MONOMER or MetaCyc_GJD6_898_MONOMER or MetaCyc_GJD6_1538_MONOMER.
- diphosphate(3-) + AMP + a 3-methyl-branched 2,3,4-saturated fatty acyl-CoA <-> CoA + ATP + a 3-methyl-branched 2,3,4-saturated fatty acid in the intracellular. MNXR64141_i (EC 6.2.1.-), encoded by MetaCyc_GJD6_896_MONOMER or MetaCyc_GJD6_898_MONOMER or MetaCyc_GJD6_1538_MONOMER.
- diphosphate(3-) + AMP + a (R)-2-hydroxy straight chain 2,3,4-saturated fatty acyl CoA <-> CoA + ATP + a (R)-2-hydroxy straight chain 2,3,4-saturated fatty acid in the intracellular. MNXR64146_i (EC 6.2.1.-), no gene assigned.
- diphosphate(3-) + AMP + 3-[(3aS,4S,7aS)-7a-methyl-1,5-dioxo-octahydro-1H-inden-4-yl]propanoyl-CoA <-> CoA + ATP + 9,17-dioxo-1,2,3,4,10,19-hexanorandrostan-5-oate in the intracellular. MNXR22341_i (EC 6.2.1.3), encoded by MetaCyc_GJD6_896_MONOMER or MetaCyc_GJD6_898_MONOMER or MetaCyc_GJD6_1538_MONOMER.
- 2'-deoxyribonucleoside triphosphate + DNA <-> diphosphate(3-) + DNA in the intracellular. Deoxynucleoside triphosphate:DNA deoxynucleotidyltransferase (EC 2.7.7.31, 2.7.7.49, 2.7.7.7), encoded by MetaCyc_GJD6_1501_MONOMER or MetaCyc_GJD6_64_MONOMER or MetaCyc_GJD6_1417_MONOMER. KEGG R00379.
- DNA + an alkylated nucleobase <-> an alkylated DNA + H2O in the intracellular. MNXR61738_i (EC 3.2.2.21), encoded by MetaCyc_GJD6_1512_MONOMER.
- H2O + DNA <-> a 5'-phospho terminated DNA + a 3'-hydroxy terminated DNA in the intracellular. MNXR61647_i (EC 3.1.21.7), encoded by MetaCyc_GJD6_315_MONOMER or MetaCyc_GJD6_387_MONOMER.
- H2O + a RNA-DNA hybrid <-> DNA + a nucleoside monophosphate in the intracellular. MNXR61655_i (EC 3.1.26.4), encoded by MetaCyc_GJD6_381_MONOMER.
- diphosphate(3-) + AMP + α-linolenoyl-CoA <-> CoA + ATP + alpha-linolenate in the intracellular. MNXR55347_i (EC 6.2.1.3), encoded by MetaCyc_GJD6_896_MONOMER or MetaCyc_GJD6_898_MONOMER or MetaCyc_GJD6_1538_MONOMER.
- H(+) + 2 phosphate <-> diphosphate(3-) + H2O in the intracellular. diphosphate phosphohydrolase (EC 3.6.1.1), encoded by MetaCyc_GJD6_1144_MONOMER. KEGG R00004.
- 2 H(+) + 3-oxocholest-4-en-26-oate + CoA + ATP <-> diphosphate(3-) + AMP + 3-oxocholest-4-en-26-oyl-CoA in the intracellular. MNXR62670_i (EC 6.2.1.3), encoded by MetaCyc_GJD6_896_MONOMER or MetaCyc_GJD6_898_MONOMER or MetaCyc_GJD6_1538_MONOMER.
- diphosphate(3-) + AMP + eicosapentaenoyl-CoA <-> CoA + all-cis-5,8,11,14,17-icosapentaenoate + ATP in the intracellular. MNXR62726_i (EC 6.2.1.3), encoded by MetaCyc_GJD6_896_MONOMER or MetaCyc_GJD6_898_MONOMER or MetaCyc_GJD6_1538_MONOMER.
- H(+) + an apo glycine-cleavage complex H protein + lipoate + ATP <-> diphosphate(3-) + AMP + a [glycine-cleavage complex H protein] N6-lipoyl-L-lysine in the intracellular. MNXR24114_i (EC 2.7.7.63), encoded by MetaCyc_GJD6_1581_MONOMER or MetaCyc_GJD6_1582_MONOMER.
- AMP + a [glycine-cleavage complex H protein] N6-lipoyl-L-lysine <-> an apo glycine-cleavage complex H protein + lipoyl-AMP(1-) in the intracellular. MNXR62758_i (EC 2.7.7.63), encoded by MetaCyc_GJD6_1581_MONOMER or MetaCyc_GJD6_1582_MONOMER.
- AMP + a [lipoyl-carrier protein] N6-lipoyl-L-lysine <-> lipoyl-AMP(1-) + lipoylprotein in the intracellular. MNXR63595_i (EC 2.7.7.63), encoded by MetaCyc_GJD6_1581_MONOMER or MetaCyc_GJD6_1582_MONOMER.
- glycine + a [glycine-cleavage complex H protein] N6-lipoyl-L-lysine <-> a [glycine-cleavage complex H protein] N6-aminomethyldihydrolipoyl-L-lysine + CO(2) in the intracellular. MNXR20389_i (EC 1.4.4.2), encoded by MetaCyc_GJD6_1430_MONOMER or MetaCyc_GJD6_1431_MONOMER.
- 2 H(+) + 2 superoxide <-> hydrogen peroxide + dioxygen in the intracellular. superoxide:superoxide oxidoreductase (EC 1.15.1.1), encoded by MetaCyc_GJD6_543_MONOMER. KEGG R00275.
- 2 H2O + 4 ferricytochrome c <-> 4 a reduced c-type cytochrome + dioxygen in the intracellular. MNXR61914_i (EC 1.9.3.1), encoded by MetaCyc_GJD6_577_MONOMER or MetaCyc_GJD6_579_MONOMER or MetaCyc_GJD6_1105_MONOMER or MetaCyc_GJD6_1163_MONOMER.
- ADP + phosphate + succinyl-CoA <-> CoA + succinate(2-) + ATP in the intracellular. MNXR64187_i (EC 6.2.1.5), encoded by MetaCyc_GJD6_759_MONOMER or MetaCyc_GJD6_760_MONOMER.
- H2O + a trans-2-enoyl-CoA <-> a (3R)-3-hydroxyacyl-CoA in the intracellular. MNXR22911_i (EC 4.2.1.119), encoded by MetaCyc_GJD6_33_MONOMER or MetaCyc_GJD6_439_MONOMER.
- a cis-2-enoyl-CoA + H2O <-> a (3R)-3-hydroxyacyl-CoA in the intracellular. MNXR22956_i (EC 4.2.1.17), encoded by MetaCyc_GJD6_33_MONOMER or MetaCyc_GJD6_439_MONOMER.
- 2 H(+) + acetate + L-selenocysteine zwitterion <-> H(+) + O-acetyl-L-serine zwitterion + hydrogen selenide in the intracellular. O3-Acetyl-L-serine acetate-lyase (adding hydrogen sulfide) (EC 2.5.1.47), encoded by MetaCyc_GJD6_1077_MONOMER. KEGG R03601.
- H(+) + acetate + L-methionine zwitterion <-> methanethiol + O-acetyl-L-homoserine zwitterion in the intracellular. O-acetyl-L-homoserine:methanethiol 3-amino-3-carboxypropyltransferase (EC 2.5.1.49, 4.2.99.10), encoded by MetaCyc_GJD6_1378_MONOMER. KEGG R00651.
- H(+) + HSO(3)(-) <-> HSO(3)(-) in the intracellular. MNXR23192_i, no gene assigned.
- (S)-4,5-dihydroxypentane-2,3-dione <-> (2S,4S)-2-methyl-2,4-dihydroxydihydrofuran-3-one in the intracellular. MNXR20792_i, no gene assigned.
- H2O + (2S,4S)-2-methyl-2,4-dihydroxydihydrofuran-3-one <-> (2S,4S)-2-methyl-2,3,3,4-tetrahydroxytetrahydrofuran in the intracellular. MNXR20794_i, no gene assigned.
- (S)-4,5-dihydroxypentane-2,3-dione <-> (2R,4S)-2-methyl-2,4-dihydroxydihydrofuran-3-one in the intracellular. MNXR62124_i, no gene assigned.
- H2O + (2R,4S)-2-methyl-2,4-dihydroxydihydrofuran-3-one <-> (2R,4S)-2-methyltetrahydrofuran-2,3,3,4-tetrol in the intracellular. MNXR62125_i, no gene assigned.
- beta-D-ribose <-> aldehydo-D-ribose in the intracellular. MNXR24255_i, no gene assigned.
- H2O + cytidine <-> aldehydo-D-ribose + cytosine in the intracellular. MNXR5507_i (EC 3.2.2.-), no gene assigned.
- beta-D-glucose 1-phosphate(2-) <-> alpha-D-glucose 1-phosphate(2-) in the intracellular. MNXR37313_i, no gene assigned.
- H(+) + serine zwitterion + phosphate <-> H(+) + O-phosphonatooxyserine(2-) + H2O in the intracellular. MNXR56429_i (EC 3.1.3.3), encoded by MetaCyc_GJD6_501_MONOMER.
- a DNA containing a apyrimidinic site <-> a damaged DNA pyrimidine in the intracellular. MNXR24138_i (EC 4.2.99.18), encoded by MetaCyc_GJD6_103_MONOMER.
- a 3'-terminal unsaturated sugar + a 5'-phosphopolynucleotide <-> a DNA containing abasic site in the intracellular. MNXR20028_i (EC 4.2.99.18), encoded by MetaCyc_GJD6_103_MONOMER.
- hypoglycin A + glutathione <-> hypoglycin B + L-cysteinylglycine in the intracellular. MNXR23659_i (EC 2.3.2.2), encoded by MetaCyc_GJD6_94_MONOMER.
- H2O + a O-sialoglycoprotein <-> a peptide in the intracellular. MNXR61809_i (EC 3.4.24.57), encoded by MetaCyc_GJD6_789_MONOMER.
- H2O + a protein with N-terminal methionine <-> L-methionine zwitterion + a peptide in the intracellular. MNXR61744_i (EC 3.4.11.18), encoded by MetaCyc_GJD6_781_MONOMER.
- H2O + a peptide with a leader sequence <-> a leader sequence + a peptide in the intracellular. MNXR61786_i (EC 3.4.21.89), encoded by MetaCyc_GJD6_1210_MONOMER.
- protein polypeptide chain <-> a peptide in the intracellular. MNXR61742_i (EC 3.4.11.15, 3.4.11.20, 3.4.11.21, 3.4.11.3, 3.4.11.6, 3.4.18.1, 3.4.21.-, 3.4.21.1, 3.4.21.10, 3.4.21.100, 3.4.21.102, 3.4.21.103, 3.4.21.106, 3.4.21.107, 3.4.21.108, 3.4.21.109, 3.4.21.112, 3.4.21.117, 3.4.21.118, 3.4.21.12, 3.4.21.19, 3.4.21.2, 3.4.21.20, 3.4.21.25, 3.4.21.26, 3.4.21.3, 3.4.21.34, 3.4.21.35, 3.4.21.36, 3.4.21.37, 3.4.21.39, 3.4.21.4, 3.4.21.48, 3.4.21.49, 3.4.21.50, 3.4.21.53, 3.4.21.57, 3.4.21.59, 3.4.21.61, 3.4.21.62, 3.4.21.63, 3.4.21.64, 3.4.21.65, 3.4.21.66, 3.4.21.67, 3.4.21.70, 3.4.21.71, 3.4.21.76, 3.4.21.78, 3.4.21.79, 3.4.21.80, 3.4.21.81, 3.4.21.82, 3.4.21.90, 3.4.21.91, 3.4.21.92, 3.4.21.93, 3.4.21.94, 3.4.21.96, 3.4.21.97, 3.4.21.99, 3.4.22.1, 3.4.22.10, 3.4.22.15, 3.4.22.16, 3.4.22.2, 3.4.22.25, 3.4.22.27, 3.4.22.3, 3.4.22.30, 3.4.22.31, 3.4.22.32, 3.4.22.33, 3.4.22.34, 3.4.22.35, 3.4.22.37, 3.4.22.38, 3.4.22.39, 3.4.22.41, 3.4.22.42, 3.4.22.43, 3.4.22.44, 3.4.22.46, 3.4.22.47, 3.4.22.48, 3.4.22.50, 3.4.22.51, 3.4.22.52, 3.4.22.6, 3.4.22.67, 3.4.22.7, 3.4.22.8, 3.4.23.1, 3.4.23.12, 3.4.23.16, 3.4.23.18, 3.4.23.19, 3.4.23.2, 3.4.23.20, 3.4.23.21, 3.4.23.22, 3.4.23.23, 3.4.23.24, 3.4.23.25, 3.4.23.26, 3.4.23.28, 3.4.23.29, 3.4.23.3, 3.4.23.30, 3.4.23.31, 3.4.23.32, 3.4.23.34, 3.4.23.40, 3.4.23.41, 3.4.23.42, 3.4.23.44, 3.4.23.47, 3.4.23.49, 3.4.23.5, 3.4.24.1, 3.4.24.11, 3.4.24.12, 3.4.24.15, 3.4.24.17, 3.4.24.18, 3.4.24.20, 3.4.24.21, 3.4.24.22, 3.4.24.23, 3.4.24.24, 3.4.24.25, 3.4.24.26, 3.4.24.27, 3.4.24.28, 3.4.24.29, 3.4.24.30, 3.4.24.31, 3.4.24.33, 3.4.24.34, 3.4.24.35, 3.4.24.36, 3.4.24.37, 3.4.24.38, 3.4.24.39, 3.4.24.40, 3.4.24.41, 3.4.24.42, 3.4.24.43, 3.4.24.44, 3.4.24.45, 3.4.24.46, 3.4.24.47, 3.4.24.48, 3.4.24.49, 3.4.24.50, 3.4.24.51, 3.4.24.52, 3.4.24.53, 3.4.24.54, 3.4.24.6, 3.4.24.60, 3.4.24.61, 3.4.24.62, 3.4.24.63, 3.4.24.65, 3.4.24.66, 3.4.24.67, 3.4.24.69, 3.4.24.72, 3.4.24.73, 3.4.24.74, 3.4.24.78, 3.4.24.81, 3.4.24.83, 3.4.24.85, 3.4.25.1, 5.3.4.1), encoded by MetaCyc_GJD6_244_MONOMER or MetaCyc_GJD6_1447_MONOMER or MetaCyc_GJD6_388_MONOMER or MetaCyc_GJD6_397_MONOMER or MetaCyc_GJD6_985_MONOMER.
- H2O + a protein with N-terminal D-amino acid <-> a peptide + a D-amino acid in the intracellular. MNXR61745_i (EC 3.4.11.19), encoded by MetaCyc_GJD6_241_MONOMER.
- H2O + protein polypeptide chain <-> an L-amino acid + a peptide in the intracellular. MNXR61741_i (EC 3.4.11.-, 3.4.11.13, 3.4.11.22, 3.4.11.23), encoded by MetaCyc_GJD6_1405_MONOMER.
- L-proline + an L-amino acid <-> a dipeptide with proline at carboxy terminal + H2O in the intracellular. MNXR36926_i (EC 3.4.13.9), encoded by MetaCyc_GJD6_402_MONOMER.
- an L-amino acid + L-aspartate(1-) <-> a dipetide with aspartate at N-terminal + H2O in the intracellular. MNXR36924_i (EC 3.4.13.21), encoded by MetaCyc_GJD6_256_MONOMER.
- 5-L-glutamyl amino acid + a peptide <-> a (5-L-glutamyl)-L-peptide + an L-amino acid in the intracellular. MNXR61958_i (EC 2.3.2.2), encoded by MetaCyc_GJD6_94_MONOMER.
- H2O + a peptide <-> an L-amino acid + a peptide in the intracellular. MNXR61739_i (EC 3.4.11.1, 3.4.11.14, 3.4.11.16, 3.4.11.9, 3.4.16.5, 3.4.17.1, 3.4.17.18, 3.4.17.19), encoded by MetaCyc_GJD6_1405_MONOMER or MetaCyc_GJD6_1644_MONOMER.
- 2 H(+) + an N-acylated amino acid + a peptide <-> an N-acylated peptide + H2O in the intracellular. MNXR61856_i (EC 3.4.19.1), encoded by MetaCyc_GJD6_1638_MONOMER or MetaCyc_GJD6_1046_MONOMER or MetaCyc_GJD6_1236_MONOMER or MetaCyc_GJD6_1545_MONOMER.
- H2O + Asn-tRNA(Asn) <-> 2 H(+) + L-asparagine zwitterion + tRNA(Asn) in the intracellular. MNXR62606_i (EC 3.1.1.29), encoded by MetaCyc_GJD6_1127_MONOMER.
- H2O + N-substituted aminoacyl-tRNA <-> an N-substituted amino acid + polynucleotide in the intracellular. MNXR61873_i (EC 3.1.1.29), encoded by MetaCyc_GJD6_1127_MONOMER.
- H(+) + GMP(3-) + adenosylcobalamin 5'-phosphate <-> adenosylcobinamide-GDP + alpha-ribazole 5'-phosphate(2-) in the intracellular. MNXR11325_i (EC 2.7.8.26), encoded by MetaCyc_GJD6_1373_MONOMER.
- 7-cyano-7-deazaguanine + guanine at position 15 of an archaeal tRNA <-> preQ0 at position 15 of an archaeal tRNA + guanine in the intracellular. MNXR21947_i (EC 2.4.2.-), encoded by MetaCyc_GJD6_1359_MONOMER.
- (S)-methylmalonyl-CoA <-> (R)-methylmalonyl-CoA in the intracellular. MNXR62032_i (EC 5.1.99.1), no gene assigned.
- (R)-methylmalonyl-CoA <-> succinyl-CoA in the intracellular. MNXR62033_i (EC 5.4.99.2), encoded by MetaCyc_GJD6_1139_MONOMER.
- ATP + double-stranded DNA <-> a negatively supercoiled DNA + ADP + phosphate in the intracellular. MNXR61838_i (EC 5.99.1.3), encoded by MetaCyc_GJD6_513_MONOMER or MetaCyc_GJD6_514_MONOMER or MetaCyc_GJD6_916_MONOMER or MetaCyc_GJD6_938_MONOMER.
- a negatively supercoiled DNA <-> a relaxed DNA in the intracellular. MNXR20040_i (EC 5.99.1.2), encoded by MetaCyc_GJD6_1209_MONOMER.
- H2O + adenosylcobalamin 5'-phosphate <-> adenosylcobalamin + phosphate in the intracellular. MNXR9339_i (EC 3.1.3.73), no gene assigned.
- H(+) + UDP + beta-L-arabinose 1-phosphate(2-) <-> UDP-L-arabinose(2-) + phosphate in the intracellular. MNXR63330_i (EC 2.7.7.37), encoded by MetaCyc_GJD6_183_MONOMER or MetaCyc_GJD6_1546_MONOMER.
- 2 H2O + 2 a phenoxyl radical of a phenolic donor <-> a phenolic donor + hydrogen peroxide in the intracellular. MNXR20621_i (EC 1.11.1.7), encoded by MetaCyc_GJD6_1534_MONOMER.
- a tRNA pseudouridine38-40 <-> a tRNA uridine38-40 in the intracellular. MNXR48354_i (EC 5.4.99.12), encoded by MetaCyc_GJD6_1227_MONOMER.
- H2O + N(omega),N(omega)-dimethyl-L-arginine <-> L-citrulline zwitterion + dimethylaminium in the intracellular. Nomega,Nomega'-dimethyl-L-arginine dimethylamidohydrolase (EC 3.5.3.18), encoded by MetaCyc_GJD6_1737_MONOMER. KEGG R02513.
- H2O + 2,3-dehydroadipyl-CoA <-> 3-hydroxyadipyl-CoA in the intracellular. MNXR63951_i (EC 4.2.1.17), encoded by MetaCyc_GJD6_33_MONOMER or MetaCyc_GJD6_439_MONOMER.
- a prolipoprotein + H2O <-> a cleaved lipoprotein signal peptide + lipoprotein in the intracellular. MNXR61799_i (EC 3.4.23.36), encoded by MetaCyc_GJD6_1210_MONOMER.
- H2O + 2-trans,5-cis-tetradecadienoyl-CoA <-> 3-hydroxy-5-cis-tetradecenoyl-CoA in the intracellular. MNXR24269_i, encoded by MetaCyc_GJD6_33_MONOMER or MetaCyc_GJD6_439_MONOMER.
- H2O + methylacrylyl-CoA <-> 3-hydroxy-2-methylpropanoyl-CoA(4-) in the intracellular. MNXR62029_i (EC 4.2.1.17), encoded by MetaCyc_GJD6_33_MONOMER or MetaCyc_GJD6_439_MONOMER.
- a tRNA pseudouridine55 <-> a tRNA uridine55 in the intracellular. MNXR9190_i (EC 5.4.99.25), encoded by MetaCyc_GJD6_417_MONOMER.
- (6R)-5,10-methenyltetrahydrofolate + ADP + phosphate <-> (6S)-5-formyltetrahydrofolate(2-) + ATP in the intracellular. MNXR2316_i (EC 6.3.3.2), no gene assigned.
- peptidylproline (ω = 180) <-> peptidylproline (ω = 0) in the intracellular. MNXR49336_i (EC 5.2.1.8), encoded by MetaCyc_GJD6_395_MONOMER.
- (Z)-but-2-ene-1,2,3-tricarboxylate + H2O <-> (2S,3S)-2-methylcitrate(3-) in the intracellular. MNXR33677_i (EC 4.2.1.79), encoded by MetaCyc_GJD6_1445_MONOMER.
- DNA combined with exogenous DNA to form a recombinational junction <-> resolution of recombinational junction formation of two intact strands in the intracellular. MNXR19655_i (EC 3.1.22.4), encoded by MetaCyc_GJD6_347_MONOMER.
- uracil + an AP(apurinic or apyrimidinic) site created by glycosylic bond cleavage <-> a DNA with uracil in the intracellular. MNXR24137_i (EC 3.2.2.27), encoded by MetaCyc_GJD6_319_MONOMER.
- H2O + a tRNA precursor <-> mature tRNA + a single-stranded oligoribonucleotide in the intracellular. MNXR61653_i (EC 3.1.26.11), encoded by MetaCyc_GJD6_1240_MONOMER.
- H(+) + a dolichyl phosphate + GDP-alpha-D-mannose <-> GDP(2-) + a dolichyl β-D-mannosyl phosphate in the intracellular. MNXR61591_i (EC 2.4.1.83), encoded by MetaCyc_GJD6_318_MONOMER.
- H2O + GTP <-> H(+) + formate + 7,8-dihydroneopterin 3'-triphosphate(4-) in the intracellular. GTP 7,8-8,9-dihydrolase (EC 3.5.4.16), encoded by MetaCyc_GJD6_1000_MONOMER. KEGG R00424.
- plastoquinol-9 + 9,9',15-tri-cis-zeta-carotene <-> plastoquinone-9 + 15,9'-di-cis-phytofluene in the intracellular. MNXR22015_i (EC 1.3.5.5), encoded by MetaCyc_GJD6_913_MONOMER.
- plastoquinol-9 + 15,9'-di-cis-phytofluene <-> plastoquinone-9 + 15-cis-phytoene in the intracellular. MNXR22014_i (EC 1.3.5.5), encoded by MetaCyc_GJD6_913_MONOMER.
- 2 plastoquinol-9 + 9,9',15-tri-cis-zeta-carotene <-> 2 plastoquinone-9 + 15-cis-phytoene in the intracellular. MNXR21412_i (EC 1.3.5.5), encoded by MetaCyc_GJD6_913_MONOMER.
- adenine + 2'-(5''-triphosphoribosyl)-3'-dephospho-CoA <-> ATP + 3'-dephospho-CoA(2-) in the intracellular. ATP:3'-dephospho-CoA 5-triphosphoribosyltransferase (EC 2.7.8.25), encoded by MetaCyc_GJD6_1158_MONOMER. KEGG R09675.
- an AP(apurinic or apyrimidinic) site created by glycosylic bond cleavage <-> AP site removed from DNA in the intracellular. MNXR19648_i (EC 3.1.21.2), encoded by MetaCyc_GJD6_1419_MONOMER.
- single-stranded DNA <-> a short RNA Segment in the intracellular. MNXR63873_i (EC 2.7.7.-), encoded by MetaCyc_GJD6_329_MONOMER or MetaCyc_GJD6_485_MONOMER or MetaCyc_GJD6_1416_MONOMER.
- a tRNA precursor with a 5' extension <-> a single-stranded RNA + an uncharged tRNA in the intracellular. MNXR24308_i (EC 3.1.26.5), encoded by MetaCyc_GJD6_275_MONOMER or MetaCyc_GJD6_773_MONOMER or MetaCyc_GJD6_801_MONOMER or MetaCyc_GJD6_986_MONOMER.
- a tRNA precursor with a 5' extension and a short 3' extension <-> a single-stranded RNA + a tRNA precursor with a short 3' extension in the intracellular. MNXR19665_i (EC 3.1.26.5), encoded by MetaCyc_GJD6_275_MONOMER or MetaCyc_GJD6_773_MONOMER or MetaCyc_GJD6_801_MONOMER or MetaCyc_GJD6_986_MONOMER.
- ATP + cob(I)yrinate a,c-diamide <-> adenosylcob(III)yrinate a,c-diamide + triphosphate(4-) in the intracellular. MNXR62102_i (EC 2.5.1.17), encoded by MetaCyc_GJD6_117_MONOMER.
- H2O + ADP ribose 1'',2''-cyclic phosphate <-> H(+) + ADP-D-ribose 1''-phosphate(4-) in the intracellular. MNXR21891_i (EC 3.1.4.-), no gene assigned.
- H2O + ADP-D-ribose 1''-phosphate(4-) <-> ADP-D-ribose + phosphate in the intracellular. MNXR9408_i (EC 3.1.3.84), no gene assigned.
- H2O + dATP + an oxidized flavodoxin <-> ATP + a reduced flavodoxin in the intracellular. MNXR24365_i, no gene assigned.
- H2O + dCTP(3-) + an oxidized flavodoxin <-> a reduced flavodoxin + CTP(3-) in the intracellular. MNXR24363_i, no gene assigned.
- H2O + an oxidized flavodoxin + dUTP(3-) <-> UTP (3-) + a reduced flavodoxin in the intracellular. MNXR24364_i, no gene assigned.
- ATP + protein polypeptide chain <-> a phosphoprotein + ADP in the intracellular. ATP:protein phosphotransferase (EC 2.7.1.13, 2.7.11.1, 2.7.11.10, 2.7.11.11, 2.7.11.12, 2.7.11.13, 2.7.11.17, 2.7.11.21, 2.7.11.22, 2.7.11.24, 2.7.11.25, 2.7.11.30, 2.7.11.8, 2.7.11.9, 2.7.12.1, 2.7.12.2), encoded by MetaCyc_GJD6_790_MONOMER or MetaCyc_GJD6_1490_MONOMER. KEGG R00162.
- glycine + L-tyrosine zwitterion + L-aspartate(1-) + L-lysinium(1+) + L-threonine zwitterion + L-isoleucine zwitterion + L-leucine zwitterion + L-valine zwitterion + L-argininium(1+) + L-asparagine zwitterion + glutamate(1-) + L-glutamine zwitterion + L-proline + L-histidine zwitterion + L-alanine zwitterion + L-serine + L-cysteine zwitterion + L-methionine zwitterion + L-phenylalanine + L-tryptophan zwitterion + AMP + GMP(3-) + CMP + UMP(2-) + dAMP + dGMP(2-) + dCMP(2-) + dTMP + glycogen + ATP -> ADP + phosphate + biomass in the biomass. BIOMASS_REACTION, no gene assigned.
- polypeptide <-> 2 polypeptide in the intracellular. MNXR19827_i (EC 3.4.11.-, 3.4.11.2, 3.4.21.-), encoded by MetaCyc_GJD6_1447_MONOMER.
- H2O + dADP + an oxidized NrdH glutaredoxin-like protein <-> ADP + a reduced NrdH glutaredoxin-like protein in the intracellular. MNXR63987_i (EC 1.17.4.-), no gene assigned.
- CDP + an oxidized NrdH glutaredoxin-like protein <-> H2O + dCDP + a reduced NrdH glutaredoxin-like protein in the intracellular. MNXR62119_i (EC 1.17.4.-), no gene assigned.
- UDP + a reduced NrdH glutaredoxin-like protein <-> H2O + dUDP + an oxidized NrdH glutaredoxin-like protein in the intracellular. MNXR63986_i (EC 1.17.4.-), no gene assigned.